Thymidylate biosynthesis in Candidatus Micrarchaeum A DKE

Genome GCF_016806735.1 (Other_Archaea); 2 of 7 orthologous groups present.

- Dcd, dCTP deaminase (COG0717; EC 3.5.4.13): Micr_RS01770 (WP_203134947.1, 171 aa), Micr_RS01785 (WP_203134949.1, 377 aa), Micr_RS03300 (WP_203134261.1, 179 aa)
- Tmk, Thymidylate kinase (COG0125; EC 2.7.4.9): Micr_RS03640 (WP_203134321.1, 205 aa)
Not found in this genome: NrdD (COG1328), Dut (COG0756), Dut2 (COG4508), ThyA (COG0207), ThyX (COG1351)
